Phospholipid biosynthesis in Chryseolinea soli KIS68-18

Genome GCF_003589925.1 (Bacteroidota); 8 of 8 orthologous groups present.

- PlsB, Glycerol-3-phosphate O-acyltransferase (COG2937; EC 2.3.1.15): D4L85_RS29850 (WP_119757786.1, 564 aa)
- PlsC, 1-acyl-sn-glycerol-3-phosphate acyltransferase (COG0204; EC 2.3.1.51): D4L85_RS04520 (WP_119753195.1, 242 aa), D4L85_RS12965 (WP_119754706.1, 250 aa), D4L85_RS14825 (WP_119755025.1, 362 aa), D4L85_RS32065 (WP_119758188.1, 1277 aa)
- CdsA, CDP-diglyceride synthetase (COG0575; EC 2.7.7.41): D4L85_RS06765 (WP_119753590.1, 278 aa)
- Cls, Phosphatidylserine/phosphatidylglycerophosphate/cardiolipin synthase (COG1502; EC 2.7.8.8): D4L85_RS26370 (WP_119757112.1, 491 aa)
- Psd, Phosphatidylserine decarboxylase (COG0688; EC 4.1.1.65): D4L85_RS06780 (WP_119753592.1, 219 aa)
- PgsA, Phosphatidylglycerophosphate synthase (COG0558; EC 2.7.8.5): D4L85_RS01505 (WP_119752657.1, 199 aa), D4L85_RS19570 (WP_228450537.1, 245 aa)
- PgpA, Phosphatidylglycerophosphatase A (COG1267; EC 3.1.3.27): D4L85_RS19555 (WP_119755891.1, 149 aa)
- PgpB, Membrane-associated phospholipid phosphatase (COG0671; EC 3.1.3.27): D4L85_RS04575 (WP_160143536.1, 302 aa), D4L85_RS23800 (WP_160143954.1, 255 aa), D4L85_RS26815 (WP_119757195.1, 296 aa), D4L85_RS29465 (WP_119757713.1, 195 aa)
